Organism: Telmatospirillum siberiense. Proteins placed by automatic annotation (unreviewed entries).

Sub-pathway: D-glyceraldehyde 3-phosphate and glycerone phosphate from D-glucose
Step 2 of 4: glucose-6-phosphate isomerase (EC 5.3.1.9). Genes: tal (CWS72_09955, A0A2N3PW88), pgi (CWS72_02595, A0A2N3Q058)
  alpha-D-glucose 6-phosphate = beta-D-fructose 6-phosphate [RHEA:11816]
Step 3 of 4: diphosphate--fructose-6-phosphate 1-phosphotransferase (EC 2.7.1.90). Genes: pfp (CWS72_21175, A0A2N3PQ95)
  beta-D-fructose 6-phosphate + diphosphate = beta-D-fructose 1,6-bisphosphate + phosphate + H(+) [RHEA:13613]
Step 3 of 4: 6-phosphofructokinase (EC 2.7.1.11). Genes: pfkA (CWS72_00140, A0A2N3Q0X7)
  beta-D-fructose 6-phosphate + ATP = beta-D-fructose 1,6-bisphosphate + ADP + H(+) [RHEA:16109]
Step 4 of 4: fructose-bisphosphate aldolase (EC 4.1.2.13). Genes: CWS72_24410 (A0A2N3PNG4), CWS72_09925 (A0A2N3PW70)
  beta-D-fructose 1,6-bisphosphate = D-glyceraldehyde 3-phosphate + dihydroxyacetone phosphate [RHEA:14729]

Sub-pathway: D-glyceraldehyde 3-phosphate from glycerone phosphate
Step 1 of 1: triose-phosphate isomerase (EC 5.3.1.1). Genes: tpiA (CWS72_04115, A0A2N3PZV5)
  D-glyceraldehyde 3-phosphate = dihydroxyacetone phosphate [RHEA:18585]

Sub-pathway: pyruvate from D-glyceraldehyde 3-phosphate
Step 2 of 5: phosphoglycerate kinase (EC 2.7.2.3). Genes: pgk (CWS72_12065, A0A2N3PV92)
  (2R)-3-phosphoglycerate + ATP = (2R)-3-phospho-glyceroyl phosphate + ADP [RHEA:14801]
Step 3 of 5: phosphoglycerate mutase (2,3-diphosphoglycerate-dependent) (EC 5.4.2.11); phosphoglycerate mutase (2,3-diphosphoglycerate-independent) (EC 5.4.2.12). Genes: gpmI (CWS72_07180, A0A2N3PYA6)
  (2R)-2-phosphoglycerate = (2R)-3-phosphoglycerate [RHEA:15901]
Step 4 of 5: phosphopyruvate hydratase (EC 4.2.1.11). Genes: eno (CWS72_17785, A0A2N3PS88), eno (CWS72_03990, A0A2N3PZ98)
  (2R)-2-phosphoglycerate = phosphoenolpyruvate + H2O [RHEA:10164]
Step 5 of 5: pyruvate kinase (EC 2.7.1.40). Genes: pyk (CWS72_06630, A0A2N3PXY6), pyk (CWS72_00180, A0A2N3Q0Z3)
  pyruvate + ATP = phosphoenolpyruvate + ADP + H(+) [RHEA:18157]

Pathway: glycolysis (carbohydrate degradation) in Telmatospirillum siberiense.
